Citrate Lyase Activation (SMP0489011)

Organism: Morganella morganii subsp. morganii KT
Category: Metabolite Pathway / Metabolic
Propagated by homology from SMP0002087

Proteins:
Aminomethyltransferase; Transport protein

Genes in the diagram:
gcvT, zntB, MU9_824

Compounds and other labels in the diagram:
2'-(5-Triphosphoribosyl)-3'-dephospho-CoA; 4'-phosphopantetheine; [a holo citrate lyase acyl-carrier protein];  [an apo citrate-lyase acyl-carrier protein]; Acetic acid; Adenine; Adenosine monophosphate; Adenosine triphosphate; aminomethyltransferase; an acetyl-[holo citrate lyase acyl-carrier protein]; Dephospho-CoA; Hydrogen Ion; Pyrophosphate; S-acetyl phosphopantetheine; Water

Summary:
The citrate lyase activation starts with a 3-dephospho-CoA reacting with ATP and a hydrogen ion through a triphosphoribosyl-dephospho-CoA synthase resulting in a adenine and a 2'-(5'-triphospho-alpha-D-ribosyl)-3'-dephospho-CoA. The latter compound in turn reacts with with a citrate lyase acyl-carrier protein through a apo-citrate lyase phosphoribosyl-dephospho-CoA transferase resulting in the release of a pyrophosphate and a hydrogen ion and a holo citrate lyase acyl-carrier protein.This protein complex can either react with a hydrogen ion and a acetate resulting in the release of a water and an acetyl-holo citrate lyase acyl-carrier protein. The holo acyl-carrier protein creacts with an ATP and an acetate through a citrate lyase synthase resulting in the release of an AMP, a pyrophosphate and an acetyl-holo citrate lyase acyl-ccarrier protein. The holo citrate lyase acyl-carrier protein can also interact with an S-acetyl phosphopantethiene resulting in the release of a 4-phosphopantethiene and an acetyl-holo citrate lyase acyl-carrier protein.